Organism: Dickeya dadantii 3937, genome GCF_000147055.1 (Gammaproteobacteria); 9 of 9 orthologous groups of one pathway present.

- NadB, Aspartate oxidase (COG0029; EC 1.4.3.16): DDA3937_RS15770 (WP_013319016.1, 533 aa)
  L-aspartate + O2 = iminosuccinate + H2O2
- NadA, Quinolinate synthase (COG0379; EC 2.5.1.72): DDA3937_RS06545 (WP_013317033.1, 348 aa)
  iminosuccinate + dihydroxyacetone phosphate = quinolinate + phosphate + 2 H2O + H(+)
- NadC, Nicotinate-nucleotide pyrophosphorylase (COG0157; EC 2.4.2.19): DDA3937_RS17955 (WP_013319448.1, 296 aa)
  nicotinate beta-D-ribonucleotide + CO2 + diphosphate = quinolinate + 5-phospho-alpha-D-ribose 1-diphosphate + 2 H(+)
- PncB, Nicotinate phosphoribosyltransferase (COG1488; EC 6.3.4.21): DDA3937_RS12890 (WP_013318387.1, 401 aa)
  5-phospho-alpha-D-ribose 1-diphosphate + nicotinate + ATP + H2O = nicotinate beta-D-ribonucleotide + ADP + phosphate + diphosphate
- NadD, Nicotinate mononucleotide adenylyltransferase (COG1057; EC 2.7.7.18): DDA3937_RS06185 (WP_013316969.1, 224 aa)
  nicotinate beta-D-ribonucleotide + ATP + H(+) = deamido-NAD(+) + diphosphate
- NadE, NAD+ synthase (COG0171; EC 6.3.1.5): DDA3937_RS11390 (WP_013318076.1, 274 aa)
  deamido-NAD(+) + NH4(+) + ATP = AMP + diphosphate + NAD(+) + H(+)
- NadR, Nicotinamide mononucleotide adenylyltransferase (COG1056; EC 2.7.7.1): DDA3937_RS02415 (WP_013316190.1, 418 aa)
  beta-nicotinamide D-ribonucleotide + ATP + H(+) = diphosphate + NAD(+)
- PncC, Nicotinamide mononucleotide deamidase (COG1546; EC 3.5.1.42): DDA3937_RS16250 (WP_013319099.1, 162 aa)
  beta-nicotinamide D-ribonucleotide + H2O = nicotinate beta-D-ribonucleotide + NH4(+)
- NadR3, Ribosylnicotinamide kinase (COG3172; EC 2.7.1.22): DDA3937_RS02415 (WP_013316190.1, 418 aa)
  beta-nicotinamide D-riboside + ATP = beta-nicotinamide D-ribonucleotide + ADP + H(+)

Pathway or system: NAD biosynthesis.
